(S)-allantoin degradation in Pseudomonas laurylsulfativorans

Class: Nitrogen metabolism. Proteins placed by automatic annotation (unreviewed entries).

Sub-pathway: (S)-ureidoglycolate from allantoate (aminidohydrolase route)
Step 1 of 1: allantoicase (EC 3.5.3.4). Genes: alc (B0D71_11205, A0A2S3VQ02)
  allantoate + H2O = (S)-ureidoglycolate + urea [RHEA:11016]

Not placed at a step:
Member: ureidoglycolate lyase (EC 4.3.2.3). Genes: allA (B0D71_11200, A0A2S3VPZ0)
  (S)-ureidoglycolate = urea + glyoxylate [RHEA:11304]
